Organism: Anthoceros agrestis
Source: MapMan bin assignment (PLAZA 5.0)

Mercaptopyruvate sulfurtransferase (2):
AagrBONN_evm.TU.Sc2ySwM_117.2139, AagrBONN_evm.TU.Sc2ySwM_344.5346

Desulfhydrase (1):
AagrBONN_evm.TU.Sc2ySwM_228.910

MapMan bin: Amino acid metabolism > degradation > cysteine
Identifier: 4.2.6
Parent bin: Amino acid metabolism > degradation
Child terms with annotated genes: Amino acid metabolism > degradation > cysteine > mercaptopyruvate sulfurtransferase (2); Amino acid metabolism > degradation > cysteine > cysteine desulfhydrase (1)
